Base excision repair - Pseudomonas tritici
KEGG pathway ptrt03410
Organism: Pseudomonas tritici (Prokaryotes > Bacteria > other Gammaproteobacteria > Pseudomonas)
The steps and any description are KEGG's general ones. This genome's genes are matched to them by orthology.
Class: Genetic Information Processing > Replication and repair

Genes
- nth (HU722_0006955): endonuclease III [K10773; EC 3.2.2.-, 4.2.99.18]
- ung (HU722_0008215): uracil-DNA glycosylase [K03648; EC 3.2.2.27]
- mutY (HU722_0002530): A/G-specific adenine glycosylase [K03575; EC 3.2.2.31]
- HU722_0026060: DNA-3-methyladenine glycosylase [K03652; EC 3.2.2.21]
- mutM (HU722_0027960): bifunctional DNA-formamidopyrimidine glycosylase/DNA-(apurinic or apyrimidinic site) lyase [K10563; EC 3.2.2.23, 4.2.99.18]
- HU722_0023310: 3-methyladenine DNA glycosylase 2 [K01247; EC 3.2.2.21]
- HU722_0016575: DNA-3-methyladenine glycosylase I [K01246; EC 3.2.2.20]
- tag (HU722_0001070): DNA-3-methyladenine glycosylase I [K01246; EC 3.2.2.20]
- xth (HU722_0013965): exodeoxyribonuclease III [K01142; EC 3.1.11.2]
- xthA (HU722_0018280): exodeoxyribonuclease III [K01142; EC 3.1.11.2]
- crc (HU722_0000135): catabolite repression control protein Crc [K01142; EC 3.1.11.2]
- polA (HU722_0001405): DNA polymerase I [K02335; EC 2.7.7.7]
- recJ (HU722_0023850): single-stranded-DNA-specific exonuclease RecJ [K07462; EC 3.1.-.-]
- ligA (HU722_0021620): NAD-dependent DNA ligase LigA [K01972; EC 6.5.1.2]
- ligB (HU722_0027550): NAD-dependent DNA ligase LigB [K01972; EC 6.5.1.2]
